# Glycine, serine and threonine metabolism - Nonomuraea phyllanthi
KEGG pathway now00260
Organism: Nonomuraea phyllanthi (Prokaryotes > Bacteria > Actinomycetota > Nonomuraea)
Derived from the reference map by orthology, which does not show that the pathway is active here.
Class: Metabolism > Amino acid metabolism

Serine is derived from 3-phospho-D-glycerate, an intermediate of glycolysis, and glycine is derived from serine. Threonine is an essential amino acid, which animals cannot synthesize. In bacteria and plants, threonine is derived from aspartate.

## Threonine biosynthesis, aspartate => homoserine => threonine (module M00018, complete in this genome)
Step 1: L-Aspartate => 4-Phospho-L-aspartate. ATP + L-Aspartate <=> ADP + 4-Phospho-L-aspartate (R00480, EC 2.7.2.4). Catalysed by aspartate kinase: GBF35_51150.
Step 2: 4-Phospho-L-aspartate => L-Aspartate 4-semialdehyde. L-Aspartate 4-semialdehyde + Orthophosphate + NADP+ <=> 4-Phospho-L-aspartate + NADPH + H+ (R02291, EC 1.2.1.11). Catalysed by aspartate-semialdehyde dehydrogenase: GBF35_51145.
Step 3: L-Aspartate 4-semialdehyde <=> L-Homoserine. L-Homoserine + NAD+ <=> L-Aspartate 4-semialdehyde + NADH + H+ (R01773, EC 1.1.1.3). Catalysed by homoserine dehydrogenase: GBF35_08505, GBF35_13375. Alternatively: L-Homoserine + NADP+ <=> L-Aspartate 4-semialdehyde + NADPH + H+ (R01775, EC 1.1.1.3). Catalysed by homoserine dehydrogenase: GBF35_08505, GBF35_13375.
Step 4: L-Homoserine => O-Phospho-L-homoserine. ATP + L-Homoserine <=> ADP + O-Phospho-L-homoserine (R01771, EC 2.7.1.39). Catalysed by homoserine kinase: GBF35_08555; homoserine kinase type II: GBF35_27745.
Step 5: O-Phospho-L-homoserine => L-Threonine. O-Phospho-L-homoserine + H2O <=> L-Threonine + Orthophosphate (R01466, EC 4.2.3.1). Catalysed by threonine synthase: GBF35_03445, GBF35_08550, GBF35_14180, GBF35_25025, GBF35_47830.

## Serine biosynthesis, glycerate-3P => serine (module M00020, complete in this genome)
Step 1: 3-Phospho-D-glycerate <=> 3-Phosphonooxypyruvate. 3-Phospho-D-glycerate + NAD+ <=> 3-Phosphonooxypyruvate + NADH + H+ (R01513, EC 1.1.1.95). Catalysed by D-3-phosphoglycerate dehydrogenase / 2-oxoglutarate reductase: GBF35_24780, GBF35_42245, GBF35_42750.
Step 2: 3-Phosphonooxypyruvate <=> O-Phospho-L-serine. O-Phospho-L-serine + 2-Oxoglutarate <=> 3-Phosphonooxypyruvate + L-Glutamate (R04173, EC 2.6.1.52). Catalysed by phosphoserine aminotransferase: GBF35_04485.
Step 3: O-Phospho-L-serine => L-Serine. O-Phospho-L-serine + H2O <=> L-Serine + Orthophosphate (R00582, EC 3.1.3.3). Catalysed by phosphoserine phosphatase: serB (GBF35_02100).

## Betaine biosynthesis, choline => betaine (module M00555, complete in this genome)
Step 1: Choline => Betaine aldehyde. Choline + Acceptor <=> Betaine aldehyde + Reduced acceptor (R01025, EC 1.1.99.1). Catalysed by choline dehydrogenase: betA (GBF35_09360).
Step 2: Betaine aldehyde => Betaine. Betaine aldehyde + NAD+ + H2O <=> Betaine + NADH + 2 H+ (R02565, EC 1.2.1.8). Catalysed by betaine-aldehyde dehydrogenase: GBF35_09445, GBF35_09845. Alternatively: Betaine aldehyde + NADP+ + H2O <=> Betaine + NADPH + 2 H+ (R02566, EC 1.2.1.8). Catalysed by betaine-aldehyde dehydrogenase: GBF35_09445, GBF35_09845.

## Glycine cleavage system (module M00621, complete in this genome)
Step 1: Glycine + Lipoylprotein <=> [Protein]-S8-aminomethyldihydrolipoyllysine + CO2 (R03425, EC 1.4.4.2). Catalysed by glycine cleavage system P protein (glycine dehydrogenase): gcvP (GBF35_21900).
Step 2: [Protein]-S8-aminomethyldihydrolipoyllysine + Tetrahydrofolate <=> Dihydrolipoylprotein + 5,10-Methylenetetrahydrofolate + Ammonia (R04125, EC 2.1.2.10). Catalysed by glycine cleavage system T protein (aminomethyltransferase): gcvT (GBF35_09060).
Step 3: Dihydrolipoylprotein => Lipoylprotein. Dihydrolipoylprotein + NAD+ <=> Lipoylprotein + NADH + H+ (R03815, EC 1.8.1.4). Catalysed by dihydrolipoyl dehydrogenase: lpdA (GBF35_17170), lpdA (GBF35_48185).
Step 4: From the substrate of step 2: Glycine + Tetrahydrofolate => Ammonia + 5,10-Methylenetetrahydrofolate. Glycine + Tetrahydrofolate + NAD+ <=> 5,10-Methylenetetrahydrofolate + Ammonia + CO2 + NADH + H+ (R01221, EC 1.4.1.27). Catalysed by glycine cleavage system P protein (glycine dehydrogenase): gcvP; dihydrolipoyl dehydrogenase: lpdA; glycine cleavage system T protein (aminomethyltransferase): gcvT; glycine cleavage system H protein: gcvH (GBF35_09055).

## Betaine degradation, bacteria, betaine => pyruvate (module M00975, partly present)
Step 1: Betaine => N,N-Dimethylglycine. Reaction R13016. No gene is listed for this step.
Step 2: N,N-Dimethylglycine => Sarcosine. N,N-Dimethylglycine + Tetrahydrofolate + Oxygen <=> Sarcosine + 5,10-Methylenetetrahydrofolate + Hydrogen peroxide (R01564, EC 1.5.3.10). Catalysed by dimethylglycine oxidase: GBF35_11145.
Step 3: Sarcosine => Glycine. Sarcosine + H2O + Oxygen <=> Glycine + Formaldehyde + Hydrogen peroxide (R00610, EC 1.5.3.1). Catalysed by sarcosine oxidase, subunit alpha: GBF35_11130; sarcosine oxidase, subunit beta: GBF35_11140; sarcosine oxidase, subunit delta: GBF35_11135. Alternatively: Sarcosine + Tetrahydrofolate + Oxygen <=> Glycine + 5,10-Methylenetetrahydrofolate + Hydrogen peroxide (R12967, EC 1.5.3.24). Catalysed by sarcosine oxidase, subunit alpha: GBF35_11130; sarcosine oxidase, subunit beta: GBF35_11140; sarcosine oxidase, subunit delta: GBF35_11135.
Step 4: Glycine <=> L-Serine. 5,10-Methylenetetrahydrofolate + Glycine + H2O <=> Tetrahydrofolate + L-Serine (R00945, EC 2.1.2.1). Catalysed by glycine hydroxymethyltransferase: GBF35_08605, GBF35_36635.
Step 5: L-Serine => Pyruvate. L-Serine <=> Pyruvate + Ammonia (R00220, EC 4.3.1.17, 4.3.1.19). Catalysed by L-serine dehydratase: GBF35_09050; threonine dehydratase: GBF35_00640, GBF35_08350, GBF35_16870, GBF35_27665.

## Further reactions
  L-Serine + L-Homocysteine => L-Cystathionine. L-Serine + L-Homocysteine <=> L-Cystathionine + H2O (R01290, EC 4.2.1.22). Catalysed by cystathionine beta-synthase: GBF35_45040.
  L-Threonine <=> Glycine. L-Threonine <=> Glycine + Acetaldehyde (R00751, EC 4.1.2.48). Catalysed by threonine aldolase: GBF35_16720, GBF35_51525.
  Glycine => Glyoxylate. Glycine + H2O + Oxygen <=> Glyoxylate + Ammonia + Hydrogen peroxide (R00366, EC 1.4.3.3). Catalysed by D-amino-acid oxidase: GBF35_50635.
  Glycine <=> L-2-Amino-3-oxobutanoic acid. Acetyl-CoA + Glycine <=> CoA + L-2-Amino-3-oxobutanoic acid (R00371, EC 2.3.1.29). Catalysed by glycine C-acetyltransferase: GBF35_47620.
  Aminoacetone => Methylglyoxal. Aminoacetone + H2O + Oxygen <=> Methylglyoxal + Ammonia + Hydrogen peroxide (R02529, EC 1.4.3.4). Catalysed by monoamine oxidase: GBF35_23780, GBF35_43040.
  Glycine <=> Glyoxylate. Glycine + 2-Oxoglutarate <=> Glyoxylate + L-Glutamate (R00372, EC 2.6.1.44). Catalysed by alanine-glyoxylate transaminase / serine-glyoxylate transaminase / serine-pyruvate transaminase: GBF35_20670.
  Glycine <=> L-Allothreonine. L-Allothreonine <=> Glycine + Acetaldehyde (R06171, EC 4.1.2.48). Catalysed by threonine aldolase: GBF35_16720, GBF35_51525.
  L-Threonine => 2-Oxobutanoate. L-Threonine <=> 2-Oxobutanoate + Ammonia (R00996, EC 4.3.1.19). Catalysed by threonine dehydratase: GBF35_00640, GBF35_08350, GBF35_16870, GBF35_27665.
  L-Serine <=> Hydroxypyruvate. L-Serine + Pyruvate <=> Hydroxypyruvate + L-Alanine (R00585, EC 2.6.1.51). Catalysed by alanine-glyoxylate transaminase / serine-glyoxylate transaminase / serine-pyruvate transaminase: GBF35_20670.
  L-Serine <=> Glycine. L-Serine + Glyoxylate <=> Hydroxypyruvate + Glycine (R00588, EC 2.6.1.45). Catalysed by alanine-glyoxylate transaminase / serine-glyoxylate transaminase / serine-pyruvate transaminase: GBF35_20670.
  L-Serine => L-Cysteine. L-Serine + Hydrogen sulfide <=> L-Cysteine + H2O (R00891, EC 4.2.1.22). Catalysed by cystathionine beta-synthase: GBF35_45040.
  L-Serine => Phosphatidylserine. CDP-diacylglycerol + L-Serine <=> CMP + Phosphatidylserine (R01800, EC 2.7.8.8). Catalysed by CDP-diacylglycerol---serine O-phosphatidyltransferase: pssA (GBF35_33175).
  L-Serine => L-Tryptophan. L-Serine + Indoleglycerol phosphate <=> L-Tryptophan + D-Glyceraldehyde 3-phosphate + H2O (R02722, EC 4.2.1.20). Catalysed by tryptophan synthase alpha chain: GBF35_18620, trpA (GBF35_23305); tryptophan synthase beta chain: trpB (GBF35_18615), trpB (GBF35_23300).
  D-Glycerate => 2-Phospho-D-glycerate. D-Glycerate + ATP <=> 2-Phospho-D-glycerate + ADP (R08572, EC 2.7.1.165). Catalysed by glycerate 2-kinase: GBF35_17905.
  2-Phospho-D-glycerate <=> 3-Phospho-D-glycerate (R01518, EC 5.4.2.11). Catalysed by 2,3-bisphosphoglycerate-dependent phosphoglycerate mutase: GBF35_04145; 2,3-bisphosphoglycerate-dependent phosphoglycerate mutase: GBF35_28255.

## Modules complete in this genome
  Serine biosynthesis, glycerate-3P => serine (M00020)
  Threonine biosynthesis, aspartate => homoserine => threonine (M00018)
  Betaine biosynthesis, choline => betaine (M00555)
  Glycine cleavage system (M00621)
